Phosphatidylcholine biosynthesis in Colletotrichum tanaceti

Class: Phospholipid metabolism. Proteins placed by automatic annotation (unreviewed entries).

Member: phosphatidylethanolamine N-methyltransferase (EC 2.1.1.17). Genes: CHO2 (CTA1_6933, A0A4V6DID9)
  a 1,2-diacyl-sn-glycero-3-phosphoethanolamine + S-adenosyl-L-methionine = a 1,2-diacyl-sn-glycero-3-phospho-N-methylethanolamine + S-adenosyl-L-homocysteine + H(+) [RHEA:11164]
Member: phosphatidyl-N-methylethanolamine N-methyltransferase (EC 2.1.1.71). Genes: OPI3 (CTA1_6867, A0A4U6XM96)
  a 1,2-diacyl-sn-glycero-3-phospho-N-methylethanolamine + S-adenosyl-L-methionine = a 1,2-diacyl-sn-glycero-3-phospho-N,N-dimethylethanolamine + S-adenosyl-L-homocysteine + H(+) [RHEA:32735]
  a 1,2-diacyl-sn-glycero-3-phospho-N,N-dimethylethanolamine + S-adenosyl-L-methionine = a 1,2-diacyl-sn-glycero-3-phosphocholine + S-adenosyl-L-homocysteine + H(+) [RHEA:32739]
